Spermidine biosynthesis in Victivallis lenta

Class: Amine and polyamine biosynthesis. Proteins placed by automatic annotation (unreviewed entries).

Sub-pathway: spermidine from putrescine
Step 1 of 1: spermidine synthase (EC 2.5.1.16). Genes: speE (FYJ85_05180, A0A844FZ97)
  S-adenosyl 3-(methylsulfanyl)propylamine + putrescine = S-methyl-5'-thioadenosine + spermidine + H(+) [RHEA:12721]
